One subsystem of phaeogem Pleurocladia lacustris, a genome-scale metabolic model of Pleurocladia lacustris: 7 reactions and 2 genes.

1. L-Tyrosine,L-dopa:oxygen oxidoreductase
   L-tyrosine + dioxygen → dopaquinone + H2O  (cytosol)
   Genes: (P_lacustris_contig403_10060_1) or (P_lacustris_contig2109_6172_1)

2. R08848
   dopaquinone + L-cysteine → 5-S-cysteinyldopa  (cytosol)

3. RXN-18895
   5-S-cysteinyldopa + dopaquinone → 5-S-cysteinyldopaquinone + L-dopa  (cytosol)

4. RXN-18896
   5-S-cysteinyldopaquinone → 7-[(2S)-2-amino-2-carboxylatoethyl]-5-hydroxy-2H-1,4-benzothiazine-3-carboxylate + H2O + H+  (cytosol)

5. RXN-18894
   2-S-cysteinyldopa + dopaquinone → 2-S-cysteinyldopaquinone + L-dopa  (cytosol)

6. RXN-18897
   2-S-cysteinyldopaquinone → 8-[(2S)-2-amino-2-carboxylatoethyl]-5-hydroxy-2H-1,4-benzothiazine-3-carboxylate + H2O + H+  (cytosol)

7. RXN-18899
   dopaquinone + L-cysteine → 2-S-cysteinyldopa  (cytosol)

Genes: P_lacustris_contig403_10060_1, P_lacustris_contig2109_6172_1

Subsystem: pheomelanin biosynthesis